Target: MFAP5
Organism: Homo sapiens
Evidence: text mining, prediction, high-throughput screens or automatic expansion of pathway diagrams; not curated as such by hand
Identifier: Q13361
Protein name: Microfibrillar-associated protein 5

Text-mined or predicted regulation:
1. Transcription factors without a cited paper, each regulates transcription of MFAP5: CTCF, FOXA1, GATA3, STAT1 [PAZAR, DoRothEA confidence D]; MEF2C [ReMap, DoRothEA confidence D]